Membrane bioenergetics in Amphibacillus marinus CGMCC 1 10434
Subsystem of EMBL GEMs Amphibacillus marinus CGMCC 1 10434, a genome-scale metabolic model of Amphibacillus marinus CGMCC 1 10434. It holds 3 reactions and 3 genes.
The model file names no subsystems; reactions are grouped by the subsystem or pathway that their identifiers have in BiGG, VMH, KEGG or MetaCyc, so a group may be only a fragment of its pathway.

reaction | equation | compartment | EC | gene rule | PMID
FMN reductase  NADPH dependent | FMN + H+ + NADPH -> NADP+ + Flavin mononucleotide reduced | cytosol | - | WP_091500139.1 | -
Menauinol oxidase  72 protons | 4 H+ [cytosol] + 0.5 O2 [cytosol] + Menaquinol 7 [cytosol] -> H2O [cytosol] + 4 H+ [extracellular space] + Menaquinone 7 [cytosol] | several | - | - | -
NADH dehydrogenase  Menaquinone 7  no proton | H+ + NADH + Menaquinone 7 -> NAD+ + Menaquinol 7 | cytosol | - | WP_091499515.1 or WP_091500281.1 | -